# Cell cycle organisation > mitosis and meiosis > metaphase to anaphase transition > Anaphase-Promoting Complex/Cyclosome (APC/C)-dependent ubiquitination > APC/C E3 ubiquitin protein ligase complex > arc lamp subcomplex > component APC3

Organism: Cucumis sativus L.
Source: MapMan bin assignment (PLAZA 5.0)

Genes assigned to this bin (1):
- CsaV3_1G045710

Identifier: 13.3.3.1.1.2.1
Parent bin: Cell cycle organisation > mitosis and meiosis > metaphase to anaphase transition > Anaphase-Promoting Complex/Cyclosome (APC/C)-dependent ubiquitination > APC/C E3 ubiquitin protein ligase complex > arc lamp subcomplex
